Methylglyoxal Metabolism in Oscillibacter valericigenes Sjm18 20
Subsystem of EMBL GEMs Oscillibacter valericigenes Sjm18 20, a genome-scale metabolic model of Oscillibacter valericigenes Sjm18 20. It holds 4 reactions and 3 genes.
The model file names no subsystems; reactions are grouped by the subsystem or pathway that their identifiers have in BiGG, VMH, KEGG or MetaCyc, so a group may be only a fragment of its pathway.

1. Methylglyoxal synthase (MGSA), EC 4.2.3.3
   Dihydroxyacetone phosphate -> Methylglyoxal + Phosphate  (cytosol)
   Genes: WP_014120411.1 (can also be spontaneous)

2. Aldose reductase (methylglyoxal) (ALR2), EC 1.1.1.-
   H+ + Methylglyoxal + NADPH -> Acetol + NADP+  (cytosol)

3. Lactoylglutathione lyase (LGTHL), EC 4.4.1.5
   Reduced glutathione + Methylglyoxal -> (R)-S-Lactoylglutathione  (cytosol)
   Genes: WP_014118635.1

4. Hydroxyacylglutathione hydrolase (GLYOX), EC 3.1.2.6
   H2O + (R)-S-Lactoylglutathione -> Reduced glutathione + H+ + D-Lactate  (cytosol)
   Genes: WP_014116173.1

Genes: WP_014116173.1, WP_014118635.1, WP_014120411.1